Organism: Homo sapiens
Evidence: text mining, prediction, high-throughput screens or automatic expansion of pathway diagrams; not curated as such by hand

Text-mined or predicted regulation:
Transcription factors without a cited paper, each regulates transcription of [this gene product]: CEBPA, ETS1, FOS, HNF4A, SOX2 [PAZAR, DoRothEA confidence D]; SP2, SREBF1, TERF2, TGIF2, ZNF274 [ReMap, DoRothEA confidence D]

Target: MROH8
Identifier: Q9H579
Protein name: Protein MROH8